A KEGG organism pathway
Organism: Micromonospora maris (Prokaryotes > Bacteria > Actinomycetota > Micromonospora)
Derived from the reference map by orthology, which does not show that the pathway is active here.

Reaction sequence 1:
1. D-Fructose 6-phosphate => D-Glucosamine 6-phosphate. L-Glutamine + D-Fructose 6-phosphate <=> L-Glutamate + D-Glucosamine 6-phosphate (R00768, EC 2.6.1.16). Catalysed by glutamine---fructose-6-phosphate transaminase (isomerizing): VAB18032_00815, VAB18032_30066.
2. D-Glucosamine 6-phosphate <=> alpha-D-Glucosamine 1-phosphate. alpha-D-Glucosamine 1-phosphate <=> D-Glucosamine 6-phosphate (R02060, EC 5.4.2.10). Catalysed by phosphoglucosamine mutase: glmM (VAB18032_00825).
3. alpha-D-Glucosamine 1-phosphate => N-Acetyl-alpha-D-glucosamine 1-phosphate. Acetyl-CoA + alpha-D-Glucosamine 1-phosphate <=> CoA + N-Acetyl-alpha-D-glucosamine 1-phosphate (R05332, EC 2.3.1.157). Catalysed by bifunctional UDP-N-acetylglucosamine pyrophosphorylase / glucosamine-1-phosphate N-acetyltransferase: VAB18032_08505.
4. N-Acetyl-alpha-D-glucosamine 1-phosphate => UDP-N-acetyl-alpha-D-glucosamine. UTP + N-Acetyl-alpha-D-glucosamine 1-phosphate <=> Diphosphate + UDP-N-acetyl-alpha-D-glucosamine (R00416, EC 2.7.7.23). Catalysed by bifunctional UDP-N-acetylglucosamine pyrophosphorylase / glucosamine-1-phosphate N-acetyltransferase: VAB18032_08505.
5. UDP-N-acetyl-alpha-D-glucosamine => UDP-N-acetyl-3-(1-carboxyvinyl)-D-glucosamine. Phosphoenolpyruvate + UDP-N-acetyl-alpha-D-glucosamine <=> UDP-N-acetyl-3-(1-carboxyvinyl)-D-glucosamine + Orthophosphate (R00660, EC 2.5.1.7). Catalysed by UDP-N-acetylglucosamine 1-carboxyvinyltransferase: VAB18032_27296, VAB18032_29531.
6. UDP-N-acetyl-3-(1-carboxyvinyl)-D-glucosamine => UDP-N-acetylmuramate. UDP-N-acetylmuramate + NAD+ <=> UDP-N-acetyl-3-(1-carboxyvinyl)-D-glucosamine + NADH + H+ (R03191, EC 1.3.1.98). Catalysed by UDP-N-acetylmuramate dehydrogenase: murB (VAB18032_01945). Alternatively: UDP-N-acetylmuramate + NADP+ <=> UDP-N-acetyl-3-(1-carboxyvinyl)-D-glucosamine + NADPH + H+ (R03192, EC 1.3.1.98). Catalysed by UDP-N-acetylmuramate dehydrogenase: murB.

Reaction sequence 2:
1. alpha-D-Glucose => alpha-D-Glucose 6-phosphate. ATP + alpha-D-Glucose <=> ADP + alpha-D-Glucose 6-phosphate (R01786, EC 2.7.1.2). Catalysed by glucokinase: VAB18032_27106, VAB18032_02395, VAB18032_11375. Alternatively: Polyphosphate + alpha-D-Glucose <=> Polyphosphate + alpha-D-Glucose 6-phosphate (R02189, EC 2.7.1.63). Catalysed by polyphosphate glucokinase: VAB18032_01715.
2. alpha-D-Glucose 6-phosphate <=> D-Glucose 1-phosphate. D-Glucose 1-phosphate <=> alpha-D-Glucose 6-phosphate (R00959, EC 5.4.2.2). Catalysed by phosphoglucomutase: VAB18032_13950.
3. D-Glucose 1-phosphate <=> UDP-glucose. UTP + D-Glucose 1-phosphate <=> Diphosphate + UDP-glucose (R00289, EC 2.7.7.9). Catalysed by UTP--glucose-1-phosphate uridylyltransferase: VAB18032_08275.

Reaction sequence 3:
1. D-Fructose 6-phosphate <=> D-Mannose 6-phosphate. D-Mannose 6-phosphate <=> D-Fructose 6-phosphate (R00772, EC 5.3.1.8). Catalysed by mannose-6-phosphate isomerase: VAB18032_09675; glucose/mannose-6-phosphate isomerase: VAB18032_09665.
2. D-Mannose 6-phosphate <=> D-Mannose 1-phosphate (R01818, EC 5.4.2.8). Catalysed by phosphomannomutase: VAB18032_08750, VAB18032_09655.
3. D-Mannose 1-phosphate <=> GDP-mannose. GTP + D-Mannose 1-phosphate <=> Diphosphate + GDP-mannose (R00885, EC 2.7.7.13). Catalysed by mannose-1-phosphate guanylyltransferase: VAB18032_09445.

Reaction sequence 4:
1. alpha-D-Galactose => alpha-D-Galactose 1-phosphate. ATP + alpha-D-Galactose <=> ADP + alpha-D-Galactose 1-phosphate (R01092, EC 2.7.1.6). Catalysed by galactokinase: VAB18032_08540.
2. alpha-D-Galactose 1-phosphate <=> UDP-alpha-D-galactose. UDP-glucose + alpha-D-Galactose 1-phosphate <=> D-Glucose 1-phosphate + UDP-alpha-D-galactose (R00955, EC 2.7.7.12). Catalysed by UDPglucose--hexose-1-phosphate uridylyltransferase: VAB18032_00460.

Reaction sequence 5 (genes listed for only part of it):
1. 1,6-Anhydro-N-acetyl-beta-muramate => N-Acetylmuramic acid 6-phosphate. Reaction R12755. No gene is listed for this step.
2. N-Acetylmuramic acid 6-phosphate => N-Acetylmuramate. N-Acetylmuramic acid 6-phosphate + H2O <=> N-Acetylmuramate + Orthophosphate (R11785, EC 3.1.3.105). Catalysed by N-acetyl-D-muramate 6-phosphate phosphatase: VAB18032_15935.
3. N-Acetylmuramate => N-Acetylmuramic acid alpha-1-phosphate. Reaction R11024. No gene is listed for this step.
4. N-Acetylmuramic acid alpha-1-phosphate => UDP-N-acetylmuramate. N-Acetylmuramic acid alpha-1-phosphate + UTP <=> UDP-N-acetylmuramate + Diphosphate (R11025, EC 2.7.7.99). Catalysed by N-acetyl-alpha-D-muramate 1-phosphate uridylyltransferase: VAB18032_27196.

Further reactions:
- UDP-glucose => UDP-glucuronate. UDP-glucose + H2O + 2 NAD+ <=> UDP-glucuronate + 2 NADH + 2 H+ (R00286, EC 1.1.1.22). Catalysed by UDPglucose 6-dehydrogenase: VAB18032_09410, VAB18032_13985.
- UDP-glucose <=> UDP-alpha-D-galactose (R00291, EC 5.1.3.2). Catalysed by UDP-glucose 4-epimerase: VAB18032_01810, VAB18032_08545, VAB18032_05720, VAB18032_15215.
- Chitin => N-Acetyl-D-glucosamine. Chitin + H2O <=> N-Acetyl-D-glucosamine + Chitin (R01206, EC 3.2.1.14). Catalysed by chitinase: VAB18032_27006, VAB18032_29821.
- N-Acetyl-D-glucosamine 6-phosphate => D-Glucosamine 6-phosphate. N-Acetyl-D-glucosamine 6-phosphate + H2O <=> D-Glucosamine 6-phosphate + Acetate (R02059, EC 3.5.1.25). Catalysed by N-acetylglucosamine-6-phosphate deacetylase: VAB18032_02400.
- Chitin => Chitobiose. Chitin + H2O <=> Chitobiose + Chitin (R02334, EC 3.2.1.14). Catalysed by chitinase: VAB18032_27006, VAB18032_29821.
- Chitobiose => N-Acetyl-D-glucosamine. Chitobiose + H2O <=> 2 N-Acetyl-D-glucosamine (R00022, EC 3.2.1.52). Catalysed by beta-N-acetylhexosaminidase: VAB18032_14405, VAB18032_27806, VAB18032_10930; hexosaminidase: VAB18032_28171.
- alpha-D-Glucose 6-phosphate <=> beta-D-Fructose 6-phosphate (R02740, EC 5.3.1.9). Catalysed by glucose-6-phosphate isomerase: VAB18032_24125, VAB18032_25980; glucose/mannose-6-phosphate isomerase: VAB18032_09665.
- alpha-D-Glucose 6-phosphate <=> D-Fructose 6-phosphate (R13199, EC 5.3.1.9). Catalysed by glucose-6-phosphate isomerase: VAB18032_24125, VAB18032_25980; glucose/mannose-6-phosphate isomerase: VAB18032_09665.
- D-Glucose 1-phosphate <=> ADP-glucose. ATP + D-Glucose 1-phosphate <=> Diphosphate + ADP-glucose (R00948, EC 2.7.7.27). Catalysed by glucose-1-phosphate adenylyltransferase: glgC (VAB18032_13945).
- 1,4-beta-D-Xylan => D-Xylose. D-Xylose + 1,4-beta-D-Xylan <=> 1,4-beta-D-Xylan + H2O (R01433, EC 3.2.1.37). Catalysed by xylan 1,4-beta-xylosidase: VAB18032_13065, VAB18032_19070, VAB18032_17520.
- Arabinan => L-Arabinose. Arabinan + H2O <=> Arabinan + L-Arabinose (R01762, EC 3.2.1.55). Catalysed by alpha-L-arabinofuranosidase: VAB18032_16275; arabinoxylan arabinofuranohydrolase: VAB18032_24330, VAB18032_18915.
- D-Fructose => D-Fructose 6-phosphate. ATP + D-Fructose <=> ADP + D-Fructose 6-phosphate (R00760, EC 2.7.1.4). Catalysed by fructokinase: VAB18032_19410, VAB18032_25705.

Other genes on the map:
- VAB18032_15205: nucleotide sugar dehydrogenase [K02472; EC 1.1.1.336]
- VAB18032_23590: UDP-N-acetyl-D-mannosaminuronic acid dehydrogenase [K13015; EC 1.1.1.136]
- VAB18032_24775: UDP-glucose/GDP-mannose dehydrogenase [K13015; EC 1.1.1.136]
- VAB18032_13765: polysaccharide biosynthesis protein CapD [K15894; EC 4.2.1.115]
- VAB18032_22160: hypothetical protein [K13010; EC 2.6.1.102]
- VAB18032_04800: NAD-dependent epimerase/dehydratase [K12454; EC 5.1.3.10]

This pathway is Amino sugar and nucleotide sugar metabolism - Micromonospora maris.
KEGG pathway vma00520
Class: Metabolism > Glycan biosynthesis and metabolism

Modules complete in this genome:
- UDP-Glc biosynthesis, Glc => UDP-Glc (M00549)
- UDP-Gal biosynthesis, Gal => UDP-Gal (M00554)
- UDP-GlcNAc biosynthesis, prokaryotes, Fru-6P => UDP-GlcNAc (M00909)
- UDP-MurNAc biosynthesis, Fru-6P => UDP-MurNAc (M00995)
- GDP-Man biosynthesis, Fru-6P => GDP-Man (M01000)
